A KEGG organism pathway
Organism: Leptopilina boulardi (Eukaryotes > Animals > Insects > Hymenoptera)
Genes are placed on KEGG's reference pathway by orthology. The organism may not use every step.
Only part of this genome's gene assignments is listed here.

## Reactions
  3-Methyl-2-oxobutanoic acid => L-Valine. L-Valine + 2-Oxoglutarate <=> 3-Methyl-2-oxobutanoic acid + L-Glutamate (R01214, EC 2.6.1.42). Catalysed by branched-chain amino acid aminotransferase: Bcat (127281222).
  (S)-3-Methyl-2-oxopentanoic acid => L-Isoleucine. L-Isoleucine + 2-Oxoglutarate <=> (S)-3-Methyl-2-oxopentanoic acid + L-Glutamate (R02199, EC 2.6.1.42). Catalysed by branched-chain amino acid aminotransferase: Bcat.
  L-Threonine => 2-Oxobutanoate. L-Threonine <=> 2-Oxobutanoate + Ammonia (R00996, EC 4.3.1.19). Catalysed by threonine dehydratase: Srr (127284837).
  L-Leucine <=> 4-Methyl-2-oxopentanoate. L-Leucine + 2-Oxoglutarate <=> 4-Methyl-2-oxopentanoate + L-Glutamate (R01090, EC 2.6.1.42). Catalysed by branched-chain amino acid aminotransferase: Bcat.

Name of this pathway: Valine, leucine and isoleucine biosynthesis - Leptopilina boulardi
KEGG pathway lbd00290
Class: Metabolism > Amino acid metabolism
